TRBV11-2: predicted functional interactions
Reactome functional interaction network. Organism: Homo sapiens.

TRBV11-2 has a predicted functional interaction (classifier score) with CD2 (0.90), CRTAM (0.90), PTPRC (0.90), SIT1 (0.90), SLAMF6 (0.90), TRAC (0.93), TRAV12-1 (0.89), TRAV12-2 (0.93), TRAV12-3 (0.89), TRAV13-1 (0.93), TRAV13-2 (0.90), TRAV17 (0.89), TRAV2 (0.91), TRAV3 (0.91), TRAV8-2 (0.90), TRAV8-3 (0.91), TRAV8-4 (0.90), TRAV8-6 (0.89), TRBC1 (0.89), TRBC2 (0.88), TRBV18 (0.89), TRBV19 (0.93), TRBV2 (0.90), TRBV20-1 (0.94), TRBV28 (0.94), TRBV29-1 (0.91), TRBV3-1 (0.91), TRBV5-1 (0.93), TRBV5-4 (0.88), TRBV5-6 (0.89), TRBV6-1 (0.94), TRBV6-5 (0.93), TRBV6-6 (0.92), TRBV7-6 (0.92), TRBV7-9 (0.91), TRBV9 (0.95).